Terpenoid backbone biosynthesis in unclassified Clostridiales 4 (metagenomic species pangenome msp_0783)
Subsystem of Gut microbiome atlas model msp_0783, a genome-scale metabolic model of unclassified Clostridiales 4 (metagenomic species pangenome msp_0783). It holds 15 reactions.
The model file names no subsystems; reactions are grouped by the subsystem or pathway that their identifiers have in BiGG, VMH, KEGG or MetaCyc, so a group may be only a fragment of its pathway.

- 2 NAD + CoA + Mevalonic acid <=> 2 NADH + 2 H+ + HMG-CoA in the cytosol. (R)-Mevalonate:NAD+ oxidoreductase (CoA-acetylating) (EC 1.1.1.88), no gene assigned.
- ATP + 5-phosphomevalonate <=> ADP + 5-diphosphomevalonate in the cytosol. ATP:(R)-5-phosphomevalonate phosphotransferase (EC 2.7.4.2), no gene assigned.
- ATP + 5-diphosphomevalonate => ADP + Phosphate + CO2 + Isopentenyldiphosphate in the cytosol. ATP:(R)-5-diphosphomevalonate carboxy-lyase (dehydrating) (EC 4.1.1.33), no gene assigned.
- Isopentenyldiphosphate <=> DMAPP in the cytosol. Isopentenyl-diphosphate delta3-delta2-isomerase (EC 5.3.3.2), no gene assigned.
- Isopentenyldiphosphate + DMAPP => PPi + Geranyldiphosphate in the cytosol. Dimethylallyl-diphosphate:isopentenyl-diphosphate (EC 2.5.1.1, 2.5.1.10, 2.5.1.29), no gene assigned.
- Isopentenyldiphosphate + Geranyldiphosphate => PPi + Farnesyldiphosphate in the cytosol. Geranyl-diphosphate:isopentenyl-diphosphate geranyltrans-transferase (EC 2.5.1.1, 2.5.1.10, 2.5.1.29), no gene assigned.
- Isopentenyldiphosphate + Farnesyldiphosphate => PPi + Geranylgeranyl diphosphate in the cytosol. trans,trans-Farnesyl-diphosphate:isopentenyl-diphosphate (EC 2.5.1.29), no gene assigned.
- 3 Isopentenyldiphosphate + Farnesyldiphosphate => 3 PPi + all-trans-Hexaprenyl diphosphate in the cytosol. Hexaprenyl-pyrophosphate-synthase (EC 2.5.1.83), no gene assigned.
- 7 Isopentenyldiphosphate + trans,trans,cis-Geranylgeranyl diphosphate => 7 PPi + Bactoprenyl diphosphate in the cytosol. di-trans,poly-cis-Decaprenyl-diphosphate:isopentenyl-diphosphate (EC 2.5.1.31), no gene assigned.
- CTP + 2-C-methyl-D-erythritol4-phosphate <=> PPi + 4--cytidine5-diphospho-2-C-methyl-D-erythritol in the cytosol. CTP: 2-C-Methyl-D-erythritol 4-phosphate cytidylyltransferase (EC 2.7.7.60), no gene assigned.
- CMP + 2-C-methyl-D-erythritol2-4-cyclodiphosphate => 2-phospho-4--cytidine5-diphospho-2-C-methyl-D-erythritol in the cytosol. 2-Phospho-4-(cytidine 5'-diphospho)-2-C-methyl-D-erythritol (EC 4.6.1.12), no gene assigned.
- NADP + 2-C-methyl-D-erythritol4-phosphate <=> NADPH + H+ + 1-deoxy-D-xylulose5-phosphate in the cytosol. 1-Deoxy-D-xylulose-5-phosphate isomeroreductase (EC 1.1.1.267), no gene assigned.
- 2-C-methyl-D-erythritol2-4-cyclodiphosphate + 2 Reducedferredoxin <=> H2O + 1-Hydroxy-2-methyl-2-butenyl 4-diphosphate + 2 Oxidizedferredoxin in the cytosol. (E)-4-hydroxy-3-methylbut-2-en-1-yl-diphosphate:oxidized ferredoxinoxidoreductase (hydrating) (EC 1.17.7.1), no gene assigned.
- NADPH + H+ + 1-Hydroxy-2-methyl-2-butenyl 4-diphosphate => H2O + NADP + Isopentenyldiphosphate in the cytosol. isopentenyl-diphosphate:NAD(P)+ oxidoreductase (EC 1.17.1.2), no gene assigned.
- NADH + H+ + 1-Hydroxy-2-methyl-2-butenyl 4-diphosphate => H2O + NAD + DMAPP in the cytosol. 1-hydroxy-2-methyl-2-(E)-butenyl 4-diphosphate reductase (dmpp) (EC 1.17.1.2), no gene assigned.